Organism: Poseidonibacter parvus LPB0137, genome GCF_001956695.1 (Campylobacterota); 10 of 12 orthologous groups of one pathway present.

- MetL1, Aspartate kinase (COG0527; EC 2.7.2.4): LPB137_RS07410 (WP_076086466.1, 403 aa)
  L-aspartate + ATP = 4-phospho-L-aspartate + ADP
- Asd, Aspartate-semialdehyde dehydrogenase (COG0136; EC 1.2.1.11): LPB137_RS09780 (WP_076087524.1, 345 aa)
  L-aspartate 4-semialdehyde + phosphate + NADP(+) = 4-phospho-L-aspartate + NADPH + H(+)
- DapA, 4-hydroxy-tetrahydrodipicolinate synthase (COG0329; EC 4.3.3.7): LPB137_RS02110 (WP_228144704.1, 310 aa), LPB137_RS09485 (WP_076087417.1, 295 aa)
  L-aspartate 4-semialdehyde + pyruvate = (2S,4S)-4-hydroxy-2,3,4,5-tetrahydrodipicolinate + H2O + H(+)
- DapB, 4-hydroxy-tetrahydrodipicolinate reductase (COG0289; EC 1.17.1.8): LPB137_RS01770 (WP_076083576.1, 257 aa)
  (1) (S)-2,3,4,5-tetrahydrodipicolinate + NAD(+) + H2O = (2S,4S)-4-hydroxy-2,3,4,5-tetrahydrodipicolinate + NADH + H(+). (2) (S)-2,3,4,5-tetrahydrodipicolinate + NADP(+) + H2O = (2S,4S)-4-hydroxy-2,3,4,5-tetrahydrodipicolinate + NADPH + H(+)
- DapD, Tetrahydrodipicolinate N-succinyltransferase (COG2171; EC 2.3.1.117): LPB137_RS06385 (WP_076085931.1, 395 aa)
  (S)-2,3,4,5-tetrahydrodipicolinate + succinyl-CoA + H2O = (S)-2-succinylamino-6-oxoheptanedioate + CoA
- DapF, Diaminopimelate epimerase (COG0253; EC 5.1.1.7): LPB137_RS00710 (WP_076083032.1, 249 aa)
  (2S,6S)-2,6-diaminopimelate = meso-2,6-diaminopimelate
- LysA, Diaminopimelate decarboxylase (COG0019; EC 4.1.1.20): LPB137_RS01645 (WP_076083511.1, 402 aa), LPB137_RS10895 (WP_122894229.1, 379 aa)
  meso-2,6-diaminopimelate + H(+) = L-lysine + CO2
- ARO8, 2-aminoadipate aminotransferase (COG1167; EC 2.6.1.39): LPB137_RS05760 (WP_076085617.1, 457 aa), LPB137_RS09675 (WP_076087500.1, 372 aa)
  L-2-aminoadipate + 2-oxoglutarate = 2-oxoadipate + L-glutamate
- LysX, LysW-2-aminoadipate ligase (COG0189; EC 6.3.2.43): LPB137_RS02570 (WP_076083995.1, 308 aa)
  [amino-group carrier protein]-C-terminal-L-glutamate + L-2-aminoadipate + ATP = [amino-group carrier protein]-C-terminal-N-(1,4-dicarboxybutan-1-yl)-L-glutamine + ADP + phosphate + H(+)
- Saccharopine reductase, EC 1.5.1.10 (COG1748): LPB137_RS10905 (WP_076087954.1, 402 aa)
Not found in this genome: AbgB (COG1473), Lys2b (COG3320)

Pathway or system: Lysine biosynthesis.
